A KEGG organism pathway
Organism: Pteropus alecto (black flying fox) (Eukaryotes > Animals > Mammals > Chiroptera)
Projected from a reference pathway through KEGG orthologs, so not all of it need apply to this organism.

Interactions and regulation (reference wiring, genes placed by orthology):
- Key: -> activation, -| inhibition, => induced expression, =| repressed expression, --- binding, -+- dissociation, ..> indirect effect, -/- lost interaction, ... state change.
- Estradiol-17beta --- ESR1/ESR2
- Estradiol-17beta -> GPER1
- GPER1 -> 102884106 [GNAS]/102889764 [GNAS]
- 102884106 [GNAS]/102889764 [GNAS] -> SRC; ADCY1 group (ADCY1, ADCY2, ADCY3, ADCY4, ADCY5, ADCY6, ADCY7, ADCY8, ADCY9)
- SRC -> MMP2/MMP9
- MMP2/MMP9 -> HBEGF
- HBEGF -> HBEGF
- HBEGF -> EGFR
- EGFR -> SHC1 group (SHC1, SHC2, SHC3, SHC4); PIK3CB group (PIK3CB, PIK3CA, PIK3CD, PIK3R1, PIK3R2, 102891637 [PIK3R1_2_3])
- SHC1 group -> GRB2
- GRB2 -> SOS1/SOS2
- SOS1/SOS2 -> HRAS/KRAS/NRAS
- HRAS/KRAS/NRAS -> RAF1
- RAF1 -> MAP2K1/MAP2K2
- MAP2K1/MAP2K2 -> MAPK3/MAPK1
- MAPK3/MAPK1 -> ESR1/ESR2; CREB1 group (CREB1, ATF2, ATF4, CREB3L4, CREB3L3, CREB3L2, CREB3, CREB3L1, CREB5, ATF6B) (phosphorylation)
- ESR1/ESR2 --- FOS/JUN/SP1
- PIK3CB group -> AKT3/AKT1/AKT2 (indirect effect)
- ADCY1 group -> 3',5'-Cyclic AMP
- 3',5'-Cyclic AMP -> PRKACB/PRKACA
- PRKACB/PRKACA -| RAF1
- the complex of NCOA1/NCOA2/NCOA3 + ESR1/ESR2 => BCL2; EBAG9; KRT26 group (KRT26, KRT18, KRT25, KRT24, KRT32, KRT23, KRT15, KRT19, KRT36, KRT35, KRT40, KRT39, KRT20, KRT12, KRT10, KRT28, KRT27, 102878037 [KRT1], 102878530 [KRT1], 102878791 [KRT1], 102891421 [KRT1], 102891661 [KRT1], 102891897 [KRT1], 102892644 [KRT1], 102893377 [KRT1], 102893625 [KRT1], 102893869 [KRT1], 102894109 [KRT1], 107196588 [KRT1]); CTSD; TFF1; PGR; GREB1
- the complex of NCOA1/NCOA2/NCOA3 + ESR1/ESR2 => TFF1; PGR; TGFA; RARA
- POMC -> OPRM1
- OPRM1 -> GNAI1 group (GNAI1, GNAI3, GNAI2, GNAO1)
- GNAI1 group -> KCNJ3 group (KCNJ3, KCNJ6, KCNJ9, KCNJ5)
- 4-Aminobutanoate -> GABBR2/GABBR1
- GABBR2/GABBR1 -> GNAI1 group
- GRM1 -> 102877919 [GNAQ]
- 102877919 [GNAQ] -> PLCB3 group (PLCB3, PLCB4, PLCB1, PLCB2)
- PLCB3 group -> Diacylglycerol; D-myo-Inositol 1,4,5-trisphosphate
- D-myo-Inositol 1,4,5-trisphosphate -> ITPR1/ITPR2/ITPR3
- Diacylglycerol -> PRKCD
- PRKCD -> ADCY1 group
- PRKACB/PRKACA -| KCNJ3 group
- PRKACB/PRKACA -> CREB1 group (phosphorylation)
- Calcium cation -> CALML6 group (CALML6, CALM1, CALML4, CALM2, CALM3, 102881744 [CALM], 102891673 [CALM])
- CALML6 group -> NOS3
- NOS3 -> Nitric oxide
- Nitric oxide -> CREB1 group
- Estradiol-17beta -> ESR1/ESR2
- ESR1/ESR2 -> SRC
- SRC -> PIK3CB group; HRAS/KRAS/NRAS
- AKT3/AKT1/AKT2 -> NOS3

Genes:
- KRT26 (102877700): keratin, type I cytoskeletal 26 [K07604]
- KCNJ5 (102877748): G protein-activated inward rectifier potassium channel 4 [K04999]
- PRKACB (102877853): cAMP-dependent protein kinase catalytic subunit beta isoform X1 [K04345; EC 2.7.11.11]
- ESR1 (102877910): estrogen receptor isoform X1 [K08550]
- 102877919: guanine nucleotide-binding protein G(q) subunit alpha [K04634]
- KRT18 (102877939): keratin, type I cytoskeletal 18 [K07604]
- KRT25 (102877944): keratin, type I cytoskeletal 25 [K07604]
- 102878037: keratin, type I cytoskeletal 42 [K07604]
- KRT24 (102878198): keratin, type I cytoskeletal 24 [K07604]
- KRT32 (102878281): keratin, type I cuticular Ha2 [K07604]
- ESR2 (102878324): estrogen receptor beta isoform X2 [K08551]
- CREB3L4 (102878515): cyclic AMP-responsive element-binding protein 3-like protein 4 [K09048]
- 102878530: LOW QUALITY PROTEIN: keratin, type I cuticular Ha7 [K07604]
- 102878791: keratin, type I cuticular Ha1 [K07604]
- GRB2 (102878822): growth factor receptor-bound protein 2 isoform X1 [K04364]
- GRM1 (102878912): metabotropic glutamate receptor 1 isoform X1 [K04603]
- MAP2K2 (102879034): dual specificity mitogen-activated protein kinase kinase 2 [K04369; EC 2.7.12.2]
- PIK3R1 (102879163): phosphatidylinositol 3-kinase regulatory subunit alpha isoform X1 [K02649]
- PLCB3 (102879238): 1-phosphatidylinositol 4,5-bisphosphate phosphodiesterase beta-3 [K05858; EC 3.1.4.11]
- CREB3L3 (102879289): cyclic AMP-responsive element-binding protein 3-like protein 3 [K09048]
- AKT3 (102879337): RAC-gamma serine/threonine-protein kinase isoform X1 [K04456; EC 2.7.11.1]
- PIK3R2 (102879453): phosphatidylinositol 3-kinase regulatory subunit beta [K02649]
- HSP90AA1 (102879632): heat shock protein HSP 90-alpha [K04079]
- NOS3 (102879945): nitric oxide synthase, endothelial isoform X1 [K13242; EC 1.14.13.39]
- SHC3 (102879956): SHC-transforming protein 3 [K17448]
- HSPA1B (102880048): heat shock 70 kDa protein 1B [K03283]
- RARA (102880130): retinoic acid receptor alpha isoform X1 [K08527]
- PIK3CB (102880320): phosphatidylinositol 4,5-bisphosphate 3-kinase catalytic subunit beta isoform [K00922; EC 2.7.1.153]
- 102880632: heat shock 70 kDa protein 1-like [K03283]
- KRT23 (102881088): keratin, type I cytoskeletal 23 [K07604]
- GABBR2 (102881192): gamma-aminobutyric acid type B receptor subunit 2 [K04615]
- ADCY7 (102881535): adenylate cyclase type 7 [K08047; EC 4.6.1.1]
- POMC (102881636): pro-opiomelanocortin [K05228]
- 102881744: calmodulin-like [K02183]
- ITPR3 (102881783): inositol 1,4,5-trisphosphate receptor type 3 [K04960]
- SOS1 (102882462): son of sevenless homolog 1 isoform X1 [K03099]
- HBEGF (102882842): proheparin-binding EGF-like growth factor isoform X1 [K08523]
- PGR (102882873): progesterone receptor isoform X1 [K08556]
- CREB3L2 (102882888): cyclic AMP-responsive element-binding protein 3-like protein 2 isoform X1 [K09048]
- MMP2 (102883808): 72 kDa type IV collagenase [K01398; EC 3.4.24.24]
- EBAG9 (102883840): receptor-binding cancer antigen expressed on SiSo cells [K22455]
- 102884106: neuroendocrine secretory protein 55-like [K04632]
- CALML6 (102884196): calmodulin-like protein 6 [K02183]
- CREB5 (102884583): cyclic AMP-responsive element-binding protein 5 isoform X1 [K09047]
- GNAO1 (102884654): guanine nucleotide-binding protein G(o) subunit alpha isoform X2 [K04534]
- AKT1 (102885144): RAC-alpha serine/threonine-protein kinase isoform X1 [K04456; EC 2.7.11.1]
- PLCB4 (102885207): 1-phosphatidylinositol 4,5-bisphosphate phosphodiesterase beta-4 isoform X1 [K05858; EC 3.1.4.11]
- NCOA1 (102885576): nuclear receptor coactivator 1 isoform X1 [K09101; EC 2.3.1.48]
- KCNJ9 (102885617): G protein-activated inward rectifier potassium channel 3 [K05002]
- GNAI1 (102885642): guanine nucleotide-binding protein G(i) subunit alpha-1 [K04630]
- ADCY9 (102885676): adenylate cyclase type 9 [K08049; EC 4.6.1.1]
- MAPK3 (102885749): mitogen-activated protein kinase 3 [K04371; EC 2.7.11.24]
- PLCB1 (102885781): 1-phosphatidylinositol 4,5-bisphosphate phosphodiesterase beta-1 [K05858; EC 3.1.4.11]
- NRAS (102885950): GTPase NRas isoform X2 [K07828]
- PLCB2 (102885953): 1-phosphatidylinositol 4,5-bisphosphate phosphodiesterase beta-2 [K05858; EC 3.1.4.11]
- SHC2 (102885958): SHC-transforming protein 2 [K17447]
- CALM1 (102886058): calmodulin-1 [K02183]
- ADCY3 (102886232): adenylate cyclase type 3 [K08043; EC 4.6.1.1]
- CREB3 (102886510): cyclic AMP-responsive element-binding protein 3 isoform X1 [K09048]
- PRKACA (102886679): cAMP-dependent protein kinase catalytic subunit alpha [K04345; EC 2.7.11.11]
- ADCY1 (102887497): adenylate cyclase type 1 [K08041; EC 4.6.1.1]
- TGFA (102887662): protransforming growth factor alpha isoform X1 [K08774]
- KCNJ6 (102887850): G protein-activated inward rectifier potassium channel 2 [K05000]
- HSP90AB1 (102887985): heat shock protein HSP 90-beta [K04079]
- CREB1 (102888198): cyclic AMP-responsive element-binding protein 1 isoform X1 [K05870]
- CTSD (102888325): cathepsin D [K01379; EC 3.4.23.5]
- PRKCD (102888600): protein kinase C delta type [K06068; EC 2.7.11.13]
- SHC4 (102888926): SHC-transforming protein 4 [K17449]
- ATF2 (102889014): cyclic AMP-dependent transcription factor ATF-2 isoform X1 [K04450]
- HSP90B1 (102889156): endoplasmin [K09487]
- PIK3CA (102889227): phosphatidylinositol 4,5-bisphosphate 3-kinase catalytic subunit alpha isoform [K00922; EC 2.7.1.153]
- MMP9 (102889517): matrix metalloproteinase-9 [K01403; EC 3.4.24.35]
- PIK3CD (102889576): LOW QUALITY PROTEIN: phosphatidylinositol 4,5-bisphosphate 3-kinase catalytic subunit delta isoform [K00922; EC 2.7.1.153]
- SOS2 (102889597): son of sevenless homolog 2 [K03099]
- 102889764: guanine nucleotide-binding protein G(s) subunit alpha isoforms XLas [K04632]
- ADCY4 (102890575): adenylate cyclase type 4 [K08044; EC 4.6.1.1]
- ADCY6 (102890588): adenylate cyclase type 6 isoform X2 [K08046; EC 4.6.1.1]
- SRC (102891249): proto-oncogene tyrosine-protein kinase Src [K05704; EC 2.7.10.2]
- 102891421: keratin, type I cytoskeletal 17 [K07604]
- FOS (102891428): proto-oncogene c-Fos [K04379]
- 102891637: phosphoinositide-3-kinase regulatory subunit alpha/beta/delta [K02649]
- 102891661: keratin, type I cytoskeletal 16 [K07604]
- 102891673: calmodulin-like [K02183]
- 102891897: LOW QUALITY PROTEIN: keratin, type I cytoskeletal 14 [K07604]
- KRT15 (102892146): keratin, type I cytoskeletal 15 [K07604]
- NCOA2 (102892305): nuclear receptor coactivator 2 isoform X1 [K11255]
- KRT19 (102892399): keratin, type I cytoskeletal 19 [K07604]
- 102892644: keratin, type I cytoskeletal 13 [K07604]
- NCOA3 (102892705): nuclear receptor coactivator 3 isoform X1 [K11256; EC 2.3.1.48]
- GNAI3 (102892785): guanine nucleotide-binding protein G(k) subunit alpha [K04630]
- KRT36 (102892892): keratin, type I cuticular Ha6 [K07604]
- CALML4 (102893109): LOW QUALITY PROTEIN: calmodulin-like protein 4 [K02183]
- KRT35 (102893127): keratin, type I cuticular Ha5 [K07604]
- ADCY2 (102893265): adenylate cyclase type 2 [K08042; EC 4.6.1.1]
- OPRM1 (102893345): mu-type opioid receptor isoform X2 [K04215]
- 102893377: keratin, type I cuticular Ha8 [K07604]
- RAF1 (102893439): RAF proto-oncogene serine/threonine-protein kinase isoform X1 [K04366; EC 2.7.11.1]
- EGFR (102893495): epidermal growth factor receptor [K04361; EC 2.7.10.1]
- 102893625: LOW QUALITY PROTEIN: keratin, type I cuticular Ha4 [K07604]
- 102893869: keratin, type I cuticular Ha3-I [K07604]
- HSPA8 (102893956): heat shock cognate 71 kDa protein [K03283]
- SP1 (102894100): transcription factor Sp1 isoform X1 [K04684]
- 102894109: keratin, type I cuticular Ha3-I [K07604]
- CALM2 (102894226): calmodulin-2 isoform X1 [K02183]
- SHC1 (102894443): LOW QUALITY PROTEIN: SHC-transforming protein 1 [K06279]
- CREB3L1 (102894633): cyclic AMP-responsive element-binding protein 3-like protein 1 isoform X1 [K09048]
- ITPR1 (102894982): inositol 1,4,5-trisphosphate receptor type 1 [K04958]
- MAPK1 (102895390): mitogen-activated protein kinase 1 [K04371; EC 2.7.11.24]
- GPER1 (102895417): G-protein coupled estrogen receptor 1 [K04246]
- KRAS (102895590): GTPase KRas isoform X1 [K07827]
- JUN (102896121): transcription factor AP-1 [K04448]
- HRAS (102896270): GTPase HRas isoform X3 [K02833]
- ITPR2 (102896356): inositol 1,4,5-trisphosphate receptor type 2 isoform X1 [K04959]
- BCL2 (102896443): apoptosis regulator Bcl-2 [K02161]
- GABBR1 (102896532): gamma-aminobutyric acid type B receptor subunit 1 isoform X1 [K04615]
- ATF4 (102896553): cyclic AMP-dependent transcription factor ATF-4 [K04374]
- FKBP5 (102896764): peptidyl-prolyl cis-trans isomerase FKBP5 [K09571; EC 5.2.1.8]
- ADCY8 (102896789): adenylate cyclase type 8 isoform X1 [K08048; EC 4.6.1.1]
- MAP2K1 (102897122): dual specificity mitogen-activated protein kinase kinase 1 isoform X1 [K04368; EC 2.7.12.2]
- KRT40 (102897152): keratin, type I cytoskeletal 40 [K07604]
- CALM3 (102897273): calmodulin-3 [K02183]
- FKBP4 (102897318): peptidyl-prolyl cis-trans isomerase FKBP4 [K09571; EC 5.2.1.8]
- KRT39 (102897397): keratin, type I cytoskeletal 39 [K07604]
- ADCY5 (102897495): adenylate cyclase type 5 [K08045; EC 4.6.1.1]
- KRT20 (102897638): LOW QUALITY PROTEIN: keratin, type I cytoskeletal 20 [K07604]
- KRT12 (102897884): keratin, type I cytoskeletal 12 [K07604]
- ATF6B (102898128): cyclic AMP-dependent transcription factor ATF-6 beta isoform X3 [K09049]
- KRT10 (102898139): keratin, type I cytoskeletal 10 [K07604]
- AKT2 (102898305): LOW QUALITY PROTEIN: RAC-beta serine/threonine-protein kinase [K04456; EC 2.7.11.1]
- KRT28 (102898391): keratin, type I cytoskeletal 28 [K07604]
- KRT27 (102898639): keratin, type I cytoskeletal 27 [K07604]
- GNAI2 (102898665): guanine nucleotide-binding protein G(i) subunit alpha-2 [K04630]
- KCNJ3 (102898716): G protein-activated inward rectifier potassium channel 1 isoform X1 [K04997]
- GREB1 (102898919): protein GREB1 isoform X2 [K27477]
- TFF1 (107196005): trefoil factor 1 [K22456]
- 107196588: keratin, type I cuticular Ha7-like isoform X1 [K07604]
- 112469030: heat shock 70 kDa protein 1-like [K03283]

Compounds on the reference map, across all species:
Calcium cation; Diacylglycerol; Potassium cation; 4-Aminobutanoate; Nitric oxide; 3',5'-Cyclic AMP; Estradiol-17beta; D-myo-Inositol 1,4,5-trisphosphate

Name of this pathway: Estrogen signaling pathway - Pteropus alecto (black flying fox)
KEGG pathway pale04915
Class: Organismal Systems > Endocrine system

Estrogens are steroid hormones that regulate a plethora of physiological processes in mammals, including reproduction, cardiovascular protection, bone integrity, cellular homeostasis, and behavior. Estrogen mediates its cellular actions through two signaling pathways classified as "nuclear-initiated steroid signaling" and "membrane-initiated steroid signaling". In the "nuclear" pathway, estrogen binds either ERalpha or ERbeta, which in turn translocates to the nucleus, binds DNA at ERE elements and activates the expression of ERE-dependent genes. In "membrane" pathway, Estrogen can exert its actions through a subpopulation of ER at the plasma membrane (mER) or novel G-protein coupled E2 receptors (GPER). Upon activation of these receptors various signaling pathways (i.e. Ca2+, cAMP, protein kinase cascades) are rapidly activated and ultimately influence downstream transcription factors.

Related pathways:
- MAPK signaling pathway; Calcium signaling pathway; PI3K-Akt signaling pathway; Vascular smooth muscle contraction; GABAergic synapse; Ovarian steroidogenesis
